Pathway: Rheumatoid arthritis - Loxodonta africana (African savanna elephant)
KEGG pathway lav05323
Organism: Loxodonta africana (African savanna elephant) (Eukaryotes > Animals > Mammals > Proboscidea)
Projected from a reference pathway through KEGG orthologs, so not all of it need apply to this organism.
Class: Human Diseases > Immune disease

Rheumatoid arthritis (RA) is a chronic autoimmune joint disease where persistent inflammation affects bone remodeling leading to progressive bone destruction. In RA, abnormal activation of the immune system elevates pro-inflammatory cytokines and chemokines levels, which can promote synovial angiogenesis and leukocyte infiltration. The synovium forms a hyperplastic pannus with infiltrated macrophage-like and fibroblast-like synoviocytes and invades joints by secreting proteinases and inducing osteoclast differentiation.

## Interactions and regulation (reference wiring, genes placed by orthology)
  CD80/CD86 activates CD28 and CTLA4.
  VEGFA activates FLT1.
  ANGPT1 binds TEK.
  100659676 [MHC2] group (100659676 [MHC2], 100662176 [MHC2], 100664409 [MHC2], 100664981 [MHC2], 100665266 [MHC2], 100665293 [MHC2], 100665550 [MHC2], 100665834 [MHC2], 100665860 [MHC2], 100666146 [MHC2], 100667002 [MHC2], 100668794 [MHC2], 100669075 [MHC2], 100671798 [MHC2], 100671834 [MHC2], 100672091 [MHC2], 100672379 [MHC2], 100672669 [MHC2], 100673529 [MHC2], 100673824 [MHC2], 100674958 [MHC2], 100675445 [MHC2], 100675728 [MHC2], 111748122 [MHC2], 111748125 [MHC2]) activates 100676739 [TRBV]/111749403 [TRBV].
  ITGAL/ITGB2 binds ICAM1.
  TLR2/TLR4 indirectly activates JUN/FOS.
  TNFSF11 activates TNFRSF11A.

## Genes
  100661420: cathepsin L1-like [K01365; EC 3.4.22.15]
  100661985: cathepsin L1 [K01365; EC 3.4.22.15]
  100665585: cathepsin L1-like [K01365; EC 3.4.22.15]
  100667382: cathepsin L1-like [K01365; EC 3.4.22.15]
  CTSK (100673950): cathepsin K [K01371; EC 3.4.22.38]
  MMP1 (100656422): interstitial collagenase [K01388; EC 3.4.24.7]
  100660303: matrix metalloproteinase-3 (stromelysin 1, progelatinase) [K01394; EC 3.4.24.17]
  ATP6V1H (100668341): V-type proton ATPase subunit H isoform X1 [K02144]
  ATP6V1A (100653567): V-type proton ATPase catalytic subunit A isoform X1 [K02145; EC 7.1.2.2]
  ATP6V0D2 (100662095): V-type proton ATPase subunit d 2 [K02146]
  ATP6V0D1 (100677484): V-type proton ATPase subunit d 1 isoform X2 [K02146]
  ATP6V1B1 (100666469): V-type proton ATPase subunit B, kidney isoform [K02147]
  ATP6V1B2 (100666832): LOW QUALITY PROTEIN: V-type proton ATPase subunit B, brain isoform [K02147]
  ATP6V1C2 (100665801): LOW QUALITY PROTEIN: V-type proton ATPase subunit C 2 [K02148]
  ATP6V1C1 (100676877): V-type proton ATPase subunit C 1 [K02148]
  ATP6V1D (100658198): V-type proton ATPase subunit D [K02149]
  ATP6V1E2 (100654530): V-type proton ATPase subunit E 2 isoform X1 [K02150]
  ATP6V1E1 (100662195): V-type proton ATPase subunit E 1 [K02150]
  ATP6V1F (100667006): V-type proton ATPase subunit F [K02151]
  ATP6V1G2 (100653889): V-type proton ATPase subunit G 2 [K02152]
  ATP6V1G1 (100656481): V-type proton ATPase subunit G 1 [K02152]
  ATP6V1G3 (100668535): V-type proton ATPase subunit G 3 [K02152]
  ATP6V0E1 (100666036): V-type proton ATPase subunit e 1 [K02153]
  ATP6V0E2 (111747829): V-type proton ATPase subunit e 2 isoform X1 [K02153]
  ATP6V0A2 (100661949): V-type proton ATPase 116 kDa subunit a [K02154]
  ATP6V0A4 (100664975): V-type proton ATPase 116 kDa subunit a [K02154]
  TCIRG1 (100667060): V-type proton ATPase 116 kDa subunit a [K02154]
  ATP6V0A1 (100670350): V-type proton ATPase 116 kDa subunit a isoform X4 [K02154]
  ATP6V0C (100668758): V-type proton ATPase 16 kDa proteolipid subunit [K02155]
  TNF (100677125): tumor necrosis factor isoform X2 [K03156]
  LTB (100676668): lymphotoxin-beta isoform X1 [K03157]
  ATP6V0B (100669026): V-type proton ATPase 21 kDa proteolipid subunit [K03661]
  ATP6AP1 (100667446): V-type proton ATPase subunit S1 [K03662]
  FOS (100674799): LOW QUALITY PROTEIN: proto-oncogene c-Fos [K04379]
  IL1A (100675032): interleukin-1 alpha [K04383]
  JUN (100670432): transcription factor AP-1 [K04448]
  IL1B (100674746): interleukin-1 beta [K04519]
  IFNG (100663285): interferon gamma [K04687]
  FLT1 (100668928): vascular endothelial growth factor receptor 1 [K05096; EC 2.7.10.1]
  TEK (100656674): angiopoietin-1 receptor [K05121; EC 2.7.10.1]
  TNFRSF11A (100661891): tumor necrosis factor receptor superfamily member 11A [K05147]
  PTH (100674622): parathyroid hormone [K05261]
  IL6 (100660846): interleukin-6 [K05405]
  100655463: C-C motif chemokine 3-like [K05408]
  100655749: C-C motif chemokine 3-like [K05408]
  CD80 (100661159): T-lymphocyte activation antigen CD80 [K05412]
  CD86 (100656594): T-lymphocyte activation antigen CD86 isoform X1 [K05413]
  IL11 (100672413): interleukin-11 [K05417]
  IL23A (100656085): interleukin-23 subunit alpha [K05426]
  CSF2 (100675335): granulocyte-macrophage colony-stimulating factor [K05427]
  IL15 (100657564): interleukin-15 [K05433]
  VEGFA (100661392): vascular endothelial growth factor A [K05448]
  CSF1 (100670704): macrophage colony-stimulating factor 1 isoform X3 [K05453]
  ANGPT1 (100655063): angiopoietin-1 isoform X1 [K05465]
  TNFSF11 (100663523): tumor necrosis factor ligand superfamily member 11 [K05473]
  TNFSF13 (104845437): LOW QUALITY PROTEIN: tumor necrosis factor ligand superfamily member 13 [K05475]
  TNFSF13B (100654327): tumor necrosis factor ligand superfamily member 13B [K05476]
  IL18 (100668369): interleukin-18 isoform X1 [K05482]
  IL17A (100675709): interleukin-17A [K05489]
  100665129: growth-regulated protein homolog gamma-like [K05505]
  CXCL1 (104846264): growth-regulated alpha protein [K05505]
  100663814: C-X-C motif chemokine 5/6 [K05506]
  ITGAL (100658239): integrin alpha-L [K05718]
  ITGB2 (100665256): integrin beta-2 isoform X1 [K06464]
  CD28 (100661033): T-cell-specific surface glycoprotein CD28 isoform X1 [K06470]
  ICAM1 (100673685): intercellular adhesion molecule 1 [K06490]
  CTLA4 (100655136): cytotoxic T-lymphocyte protein 4 isoform X1 [K06538]
  100659676: DLA class II histocompatibility antigen, DR-1 beta chain-like [K06752]
  100662176: HLA class II histocompatibility antigen, DP alpha 1 chain-like isoform X4 [K06752]
  100664409: HLA class II histocompatibility antigen, DQ alpha 2 chain-like [K06752]
  100664981: LOW QUALITY PROTEIN: HLA class II histocompatibility antigen, DR alpha chain-like [K06752]
  100665266: LOW QUALITY PROTEIN: mamu class II histocompatibility antigen, DR alpha chain-like [K06752]
  100665293: HLA class II histocompatibility antigen, DRB1-4 beta chain-like [K06752]
  100665550: LOW QUALITY PROTEIN: HLA class II histocompatibility antigen, DR alpha chain-like [K06752]
  100665834: DLA class II histocompatibility antigen, DR-1 beta chain-like [K06752]
  100665860: DLA class II histocompatibility antigen, DR-1 beta chain-like [K06752]
  100666146: HLA class II histocompatibility antigen, DR alpha chain-like [K06752]
  100667002: LOW QUALITY PROTEIN: HLA class II histocompatibility antigen, DR alpha chain-like [K06752]
  100668794: HLA class II histocompatibility antigen, DQ beta 2 chain-like isoform X2 [K06752]
  100669075: LOW QUALITY PROTEIN: HLA class II histocompatibility antigen, DQ beta 1 chain-like [K06752]
  100671798: LOW QUALITY PROTEIN: HLA class II histocompatibility antigen, DP alpha 1 chain [K06752]
  100671834: HLA class II histocompatibility antigen, DP beta 1 chain-like [K06752]
  100672091: HLA class II histocompatibility antigen, DO alpha chain isoform X1 [K06752]
  100672379: HLA class II histocompatibility antigen, DM alpha chain [K06752]
  100672669: HLA class II histocompatibility antigen, DM beta chain isoform X1 [K06752]
  100673529: HLA class II histocompatibility antigen, DO beta chain [K06752]
  100673824: HLA class II histocompatibility antigen, DQ beta 2 chain-like [K06752]
  100674958: mamu class II histocompatibility antigen, DR alpha chain [K06752]
  100675445: LOW QUALITY PROTEIN: HLA class II histocompatibility antigen, DR alpha chain-like [K06752]
  100675728: DLA class II histocompatibility antigen, DR-1 beta chain-like [K06752]
  111748122: SLA class II histocompatibility antigen, DQ haplotype C beta chain-like [K06752]
  111748125: HLA class II histocompatibility antigen, DP beta 1 chain-like [K06752]
  104847364: uncharacterized protein LOC104847364 [K06856]
  CXCL8 (100664099): interleukin-8 [K10030]
  CXCL12 (100670325): stromal cell-derived factor 1 [K10031]
  TLR2 (100654442): toll-like receptor 2 [K10159]
  TLR4 (100654493): toll-like receptor 4 [K10160]
  100676739: T-cell receptor beta chain V region [K10785]
  111749403: T-cell receptor beta chain V region [K10785]
  CCL5 (100672636): C-C motif chemokine 5 [K12499]
  TGFB1 (100667634): transforming growth factor beta-1 [K13375]
  TGFB2 (100656534): transforming growth factor beta-2 isoform X2 [K13376]
  TGFB3 (100653832): transforming growth factor beta-3 isoform X1 [K13377]
  ACP5 (100657934): tartrate-resistant acid phosphatase type 5 [K14379; EC 3.1.3.2]
  100675489: C-C motif chemokine 2-like [K14624]
  CCL20 (100662689): C-C motif chemokine 20 isoform X3 [K14625]
